Phytohormone action > signalling peptides > NCRP (non-cysteine-rich-peptide) category > CLE-peptide activity
Vaccinium macrocarpon, MapMan bin assignment (PLAZA 5.0)

Identifier: 11.10.1.10
Parent bin: Phytohormone action > signalling peptides > NCRP (non-cysteine-rich-peptide) category
Child terms with annotated genes: Phytohormone action > signalling peptides > NCRP (non-cysteine-rich-peptide) category > CLE-peptide activity > CLE-precursor polypeptide (2)

Phytohormone action > signalling peptides > NCRP (non-cysteine-rich-peptide) category > CLE-peptide activity > CLE-precursor polypeptide (2):
vmacro05780 vmacro16304
